Lysine biosynthesis - Otariodibacter oris
KEGG pathway ooi00300
Organism: Otariodibacter oris (Prokaryotes > Bacteria > other Gammaproteobacteria > Otariodibacter)
Derived from the reference map by orthology, which does not show that the pathway is active here.
Class: Metabolism > Amino acid metabolism

## Lysine biosynthesis, succinyl-DAP pathway, aspartate => lysine (module M00016, partly present)
(1) L-Aspartate => 4-Phospho-L-aspartate. ATP + L-Aspartate <=> ADP + 4-Phospho-L-aspartate (R00480, EC 2.7.2.4). Catalysed by aspartate kinase: A6A10_05995; bifunctional aspartokinase / homoserine dehydrogenase 1: A6A10_05910.
(2) 4-Phospho-L-aspartate => L-Aspartate 4-semialdehyde. L-Aspartate 4-semialdehyde + Orthophosphate + NADP+ <=> 4-Phospho-L-aspartate + NADPH + H+ (R02291, EC 1.2.1.11). Catalysed by aspartate-semialdehyde dehydrogenase: A6A10_01290.
(3) L-Aspartate 4-semialdehyde => (2S,4S)-4-Hydroxy-2,3,4,5-tetrahydrodipicolinate. L-Aspartate 4-semialdehyde + Pyruvate <=> (2S,4S)-4-Hydroxy-2,3,4,5-tetrahydrodipicolinate + H2O (R10147, EC 4.3.3.7). Catalysed by 4-hydroxy-tetrahydrodipicolinate synthase: A6A10_04570.
(4) (2S,4S)-4-Hydroxy-2,3,4,5-tetrahydrodipicolinate => 2,3,4,5-Tetrahydrodipicolinate. 2,3,4,5-Tetrahydrodipicolinate + NAD+ + H2O <=> (2S,4S)-4-Hydroxy-2,3,4,5-tetrahydrodipicolinate + NADH + H+ (R04198, EC 1.17.1.8). Catalysed by 4-hydroxy-tetrahydrodipicolinate reductase: A6A10_04845. Alternatively: 2,3,4,5-Tetrahydrodipicolinate + NADP+ + H2O <=> (2S,4S)-4-Hydroxy-2,3,4,5-tetrahydrodipicolinate + NADPH + H+ (R04199, EC 1.17.1.8). Catalysed by 4-hydroxy-tetrahydrodipicolinate reductase: A6A10_04845.
(5) 2,3,4,5-Tetrahydrodipicolinate => N-Succinyl-2-L-amino-6-oxoheptanedioate. Succinyl-CoA + 2,3,4,5-Tetrahydrodipicolinate + H2O <=> CoA + N-Succinyl-2-L-amino-6-oxoheptanedioate (R04365, EC 2.3.1.117). Catalysed by 2,3,4,5-tetrahydropyridine-2,6-dicarboxylate N-succinyltransferase: A6A10_08505.
(6) N-Succinyl-2-L-amino-6-oxoheptanedioate <=> N-Succinyl-LL-2,6-diaminoheptanedioate. Reaction R04475. No gene is listed for this step.
(7) N-Succinyl-LL-2,6-diaminoheptanedioate => LL-2,6-Diaminoheptanedioate. N-Succinyl-LL-2,6-diaminoheptanedioate + H2O <=> Succinate + LL-2,6-Diaminoheptanedioate (R02734, EC 3.5.1.18). Catalysed by succinyl-diaminopimelate desuccinylase: A6A10_08975.
(8) LL-2,6-Diaminoheptanedioate <=> meso-2,6-Diaminoheptanedioate (R02735, EC 5.1.1.7). Catalysed by diaminopimelate epimerase: A6A10_00560.
(9) meso-2,6-Diaminoheptanedioate => L-Lysine. meso-2,6-Diaminoheptanedioate <=> L-Lysine + CO2 (R00451, EC 4.1.1.20). Catalysed by diaminopimelate decarboxylase: A6A10_00055.

## Further reactions
meso-2,6-Diaminoheptanedioate => UDP-N-acetylmuramoyl-L-alanyl-gamma-D-glutamyl-meso-2,6-diaminopimelate. ATP + UDP-N-acetylmuramoyl-L-alanyl-D-glutamate + meso-2,6-Diaminoheptanedioate <=> ADP + Orthophosphate + UDP-N-acetylmuramoyl-L-alanyl-gamma-D-glutamyl-meso-2,6-diaminopimelate (R02788, EC 6.3.2.13). Catalysed by UDP-N-acetylmuramoyl-L-alanyl-D-glutamate--2,6-diaminopimelate ligase: A6A10_02840.
UDP-N-acetylmuramoyl-L-alanyl-gamma-D-glutamyl-meso-2,6-diaminopimelate => UDP-N-acetylmuramoyl-L-alanyl-D-glutamyl-6-carboxy-L-lysyl-D-alanyl-D-alanine. ATP + UDP-N-acetylmuramoyl-L-alanyl-gamma-D-glutamyl-meso-2,6-diaminopimelate + D-Alanyl-D-alanine <=> ADP + Orthophosphate + UDP-N-acetylmuramoyl-L-alanyl-D-glutamyl-6-carboxy-L-lysyl-D-alanyl-D-alanine (R04617, EC 6.3.2.10). Catalysed by UDP-N-acetylmuramoyl-tripeptide--D-alanyl-D-alanine ligase: murF (A6A10_02845).
L-Homoserine <=> L-Aspartate 4-semialdehyde. L-Homoserine + NAD+ <=> L-Aspartate 4-semialdehyde + NADH + H+ (R01773, EC 1.1.1.3). Catalysed by bifunctional aspartokinase / homoserine dehydrogenase 1: A6A10_05910.
L-Homoserine <=> L-Aspartate 4-semialdehyde. L-Homoserine + NADP+ <=> L-Aspartate 4-semialdehyde + NADPH + H+ (R01775, EC 1.1.1.3). Catalysed by bifunctional aspartokinase / homoserine dehydrogenase 1: A6A10_05910.
